Phosphatidylserine biosynthesis in Daphnia sinensis

Class: Phospholipid metabolism. Proteins placed by automatic annotation (unreviewed entries).

Member: L-serine-phosphatidylethanolamine phosphatidyltransferase (EC 2.7.8.29). Genes: EOG090X05CZ (A0A4Y7N6G3)
  a 1,2-diacyl-sn-glycero-3-phosphoethanolamine + L-serine = a 1,2-diacyl-sn-glycero-3-phospho-L-serine + ethanolamine [RHEA:27606]
